Glycine cleavage in Neobacillus drentensis JC05

Genome GCF_021560175.1 (Bacilli); 5 of 5 orthologous groups present.

- GcvP1, Glycine cleavage system protein P (pyridoxal-binding), N-terminal domain (COG0403; EC 1.4.4.2): L1999_RS17690 (WP_235739757.1, 450 aa), L1999_RS21440 (WP_235740418.1, 448 aa)
  N(6)-[(R)-lipoyl]-L-lysyl-[glycine-cleavage complex H protein] + glycine + H(+) = N(6)-[(R)-S(8)-aminomethyldihydrolipoyl]-L-lysyl-[glycine-cleavage complex H protein] + CO2
- GcvP2, Glycine cleavage system protein P (pyridoxal-binding), C-terminal domain (COG1003; EC 1.4.4.2): L1999_RS17685 (WP_235739756.1, 496 aa), L1999_RS21435 (WP_235740417.1, 486 aa)
  N(6)-[(R)-lipoyl]-L-lysyl-[glycine-cleavage complex H protein] + glycine + H(+) = N(6)-[(R)-S(8)-aminomethyldihydrolipoyl]-L-lysyl-[glycine-cleavage complex H protein] + CO2
- GcvT, Glycine cleavage system protein T (aminomethyltransferase) (COG0404; EC 2.1.2.10): L1999_RS17700 (WP_235739759.1, 370 aa), L1999_RS21445 (WP_235740419.1, 367 aa)
  N(6)-[(R)-S(8)-aminomethyldihydrolipoyl]-L-lysyl-[protein] + (6S)-5,6,7,8-tetrahydrofolate = N(6)-[(R)-dihydrolipoyl]-L-lysyl-[protein] + (6R)-5,10-methylene-5,6,7,8-tetrahydrofolate + NH4(+)
- GcvH, Glycine cleavage system protein H (lipoate-binding) (COG0509): L1999_RS17695 (WP_235739758.1, 131 aa), L1999_RS25190 (WP_235741027.1, 127 aa)
- Lpd, Dihydrolipoyl dehydrogenase (COG1249; EC 1.8.1.4): L1999_RS07900 (WP_235743045.1, 471 aa), L1999_RS17670 (WP_235739753.1, 466 aa), L1999_RS21150 (WP_235740374.1, 473 aa)
  N(6)-[(R)-dihydrolipoyl]-L-lysyl-[protein] + NAD(+) = N(6)-[(R)-lipoyl]-L-lysyl-[protein] + NADH + H(+)
